Organism: Mus musculus (translated from human by orthology)

Regulation collected from pathway and interaction resources:
- Btk (Tyrosine-protein kinase BTK) acts on [this gene product] [Cui2007, DOMINO, HINT, HPRD, IntAct, KEGG, Lit-BM-17, NetPath, PhosphoPoint, SPIKE, Wang; PMID 10556826, 16969585, 10498607, 12093870, 21482705, 21822214]
- Syk (Tyrosine-protein kinase SYK) activates [this gene product] [Cui2007, HPRD, KEGG, KEGG-MEDICUS, Kinexus, Li2012, PhosphoNetworks, PhosphoPoint, PhosphoSite, REACH, SIGNOR, SPIKE, Sparser, Wang, dbPTM, iPTMnet, phosphoELM; PMID 10981967, 12456653, 9697839, 21047529, 16189514, 18369315]
- Ptpn6 (Tyrosine-protein phosphatase non-receptor type 6) inhibits [this gene product] [HPRD, NetPath, SPIKE, Wang; PMID 10903736, 11356834, 15588985, 16189514]
- Map4k1 (Mitogen-activated protein kinase kinase kinase kinase 1) acts on [this gene product] [HPRD, Li2012, NetPath, PhosphoPoint, REACH, SPIKE, Sparser, Wang; PMID 11514608, 27381982, 31011187]
- Erbb2 (Receptor tyrosine-protein kinase erbB-2) acts on [this gene product] [DOMINO, HINT, PhosphoPoint, SPIKE; PMID 16273093, 22973453]
- Hck (Tyrosine-protein kinase HCK) acts on [this gene product] [NetworKIN, Wang; PMID 17570479]
- Itk acts on [this gene product] [HPRD, PhosphoPoint, Wang; PMID 10556826]
- Sh2b1 (SH2B adapter protein 1) inhibits [this gene product] [SIGNOR; PMID 32323266]
- Signalling regulators without a cited paper, each inhibits [this gene product]: Ibtk, Sh3bp5 [Wang]
- Signalling regulators without a cited paper, each activates [this gene product]: Lyn [Cui2007, KEGG-MEDICUS, Wang]
- Signalling regulators without a cited paper, each acts on [this gene product]: Src [Li2012, Wang]
- Pax5 (Paired box protein Pax-5) induces transcription of [this gene product] [ENCODE-distal, ExTRI, NTNU.Curated, Pavlidis2021; PMID 12387741]
- Spi1 (Transcription factor PU.1) induces transcription of [this gene product] [ENCODE-distal, NTNU.Curated, PAZAR, DoRothEA confidence D; PMID 22956576]
- Spib (Transcription factor Spi-B) induces transcription of [this gene product] [ExTRI, NTNU.Curated; PMID 22956576]
- Phosphorylation at Tyr72 by Syk [KEA, Li2012, PhosphoNetworks, PhosphoSite, SIGNOR, dbPTM, phosphoELM; PMID 12456653, 9697839]
- Dephosphorylation at Tyr84 by Ptprg [SIGNOR; PMID 25624455]
- Phosphorylation at Tyr84 by Syk [KEA, Li2012, PhosphoNetworks, PhosphoSite, SIGNOR, dbPTM, phosphoELM; PMID 12456653, 9697839]
- Phosphorylation at Tyr96 by Syk [KEA, Li2012, PhosphoNetworks, PhosphoSite, SIGNOR, dbPTM, phosphoELM; PMID 12456653, 9697839]
- Phosphorylation at Thr152 by Map4k1 [PhosphoSite, REACH, Sparser; PMID 27381982, 31011187]
- Phosphorylation at Tyr178 by Syk [KEA, Li2012, PhosphoNetworks, PhosphoSite, REACH, SIGNOR, Sparser, dbPTM, phosphoELM; PMID 12456653, 9697839, 21047529]
- Phosphorylation at Tyr189 by Syk [Li2012, PhosphoNetworks, PhosphoSite, dbPTM, phosphoELM; PMID 12456653]
- Binding partners, no direction known: Cblb [HPRD, SPIKE; PMID 12093870, 16189514]; Cd72 [HPRD, SPIKE; PMID 10820378, 16189514]; Cd79a [HINT, HPRD, NetPath, SPIKE, Wang; PMID 11449366, 11909947]; Cmtm3 [HPRD, NetPath, SPIKE, Wang; PMID 15087455]; Grap2 [ELM, HPRD; PMID 12773374, 12176364]; Sh3kbp1 [ELM, HINT, HPRD, LMPID, Lit-BM-17, SPIKE; PMID 11071869, 27353366, 32051419, 21822214, 12874286, 22262777, 16189514]; Vav3 [KEGG, Wang]

Target: Blnk
Identifier: Q9QUN3
Protein name: B-cell linker protein